Nitrogen metabolism - Roseobacter litoralis
KEGG pathway rli00910
Organism: Roseobacter litoralis (Prokaryotes > Bacteria > Alphaproteobacteria > Roseobacter)
Derived from the reference map by orthology, which does not show that the pathway is active here.
Class: Metabolism > Energy metabolism

[Assimilatory nitrate reduction, nitrate => ammonia (module M00531, complete in this genome)]
1. Nitrate <=> Nitrite. Nitrite + Acceptor + H2O <=> Nitrate + Reduced acceptor (R00798, EC 1.7.99.-). Catalysed by assimilatory nitrate reductase catalytic subunit: nasA (RLO149_c039830).
2. Nitrite => Ammonia. Ammonia + 3 NAD+ + 2 H2O <=> Nitrite + 3 NADH + 3 H+ (R00787, EC 1.7.1.4). Catalysed by nitrite reductase [NAD(P)H] small subunit: nasE (RLO149_c039840); nitrite reductase [NAD(P)H] large subunit: nasD (RLO149_c039850). Alternatively: Ammonia + 3 NADP+ + 2 H2O <=> Nitrite + 3 NADPH + 3 H+ (R00789, EC 1.7.1.4). Catalysed by nitrite reductase [NAD(P)H] small subunit: nasE; nitrite reductase [NAD(P)H] large subunit: nasD.

[Denitrification, nitrate => nitrogen (module M00529, partly present)]
1. Nitrate <=> Nitrite. Reaction R00798 (nasA), as in step 1 of module M00531.
2. Nitrite => Nitric oxide. Nitric oxide + H2O + Ferricytochrome c <=> Nitrite + Ferrocytochrome c + H+ (R00783, EC 1.7.2.1). Catalysed by nitrite reductase (NO-forming) / hydroxylamine reductase: nirS (RLO149_c031380). Alternatively: Nitric oxide + H2O + Oxidized azurin <=> Nitrite + Reduced azurin + H+ (R00785, EC 1.7.2.1). Catalysed by nitrite reductase (NO-forming) / hydroxylamine reductase: nirS.
3. Nitric oxide => Nitrous oxide. 2 Nitric oxide + 2 Ferrocytochrome c + 2 H+ <=> Nitrous oxide + 2 Ferricytochrome c + H2O (R00294, EC 1.7.2.5). Catalysed by nitric oxide reductase subunit C: norC (RLO149_c031410); nitric oxide reductase subunit B: norB (RLO149_c031420).
4. Nitrous oxide => Nitrogen. Nitrogen + 2 Ferricytochrome c + H2O <=> Nitrous oxide + 2 Ferrocytochrome c + 2 H+ (R02804, EC 1.7.2.4). Catalysed by nitrous-oxide reductase: nosZ (RLO149_c031550).

[Further reactions]
- Ammonia => L-Glutamine. ATP + L-Glutamate + Ammonia <=> ADP + Orthophosphate + L-Glutamine (R00253, EC 6.3.1.2). Catalysed by glutamine synthetase: RLO149_c009890, RLO149_c009910, RLO149_c013070, glnA (RLO149_c019860), RLO149_c032050.
- L-Glutamate <=> Ammonia. L-Glutamate + NAD+ + H2O <=> 2-Oxoglutarate + Ammonia + NADH + H+ (R00243, EC 1.4.1.3). Catalysed by glutamate dehydrogenase (NAD(P)+): gluD (RLO149_c029320).
- L-Glutamate <=> Ammonia. L-Glutamate + NADP+ + H2O <=> 2-Oxoglutarate + Ammonia + NADPH + H+ (R00248, EC 1.4.1.13, 1.4.1.3, 1.4.1.4). Catalysed by glutamate dehydrogenase (NAD(P)+): gluD; glutamate dehydrogenase (NADP+): gdhA (RLO149_c001150); glutamate synthase (NADPH) large chain: gltB (RLO149_c039490); glutamate synthase (NADPH) small chain: gltD (RLO149_c039520).
- L-Glutamine => L-Glutamate. 2 L-Glutamate + NADP+ <=> L-Glutamine + 2-Oxoglutarate + NADPH + H+ (R00114, EC 1.4.1.13). Catalysed by glutamate synthase (NADPH) large chain: gltB; glutamate synthase (NADPH) small chain: gltD.
- CO2 => HCO3-. HCO3- + H+ <=> CO2 + H2O (R10092, EC 4.2.1.1). Catalysed by carbonic anhydrase: cynT (RLO149_c042740).
- Hydroxylamine => Ammonia. Ammonia + NAD+ + H2O <=> Hydroxylamine + NADH + H+ (R00143, EC 1.7.99.1). Catalysed by nitrite reductase (NO-forming) / hydroxylamine reductase: nirS.
- Formamide => Ammonia + Formate. Formamide + H2O <=> Formate + Ammonia (R00524, EC 3.5.1.49). Catalysed by formamidase: fmdA (RLO149_c009550), amiF (RLO149_c040080).

[Other genes on the map]
- RLO149_c039880: hypothetical protein [K15576]
- RLO149_c039870: putative ABC transporter permease protein [K15577]
- RLO149_c039860: ABC transporter ATP-binding protein [K15578; EC 7.3.2.4]

[Modules complete in this genome]
- Assimilatory nitrate reduction, nitrate => ammonia (M00531)
